A KEGG organism pathway
Organism: Pseudactinotalea sp. HY158 (Prokaryotes > Bacteria > Actinomycetota > Pseudactinotalea)
The steps and any description are KEGG's general ones. This genome's genes are matched to them by orthology.

Reactions
  UDP-glucose => UDP-glucuronate. UDP-glucose + H2O + 2 NAD+ <=> UDP-glucuronate + 2 NADH + 2 H+ (R00286, EC 1.1.1.22). Catalysed by UDPglucose 6-dehydrogenase: GCE65_02530.
  L-Ribulose 5-phosphate <=> D-Xylulose 5-phosphate (R05850, EC 5.1.3.4). Catalysed by L-ribulose-5-phosphate 4-epimerase: GCE65_08825.
  L-Galactose => L-Galactono-1,4-lactone. L-Galactose + NAD+ <=> L-Galactono-1,4-lactone + NADH + H+ (R07675, EC 1.1.1.122). Catalysed by D-threo-aldose 1-dehydrogenase: GCE65_02360.
  D-Glucuronolactone <=> D-Glucarate. D-Glucuronolactone + NAD+ + 2 H2O <=> D-Glucarate + NADH + H+ (R02957, EC 1.2.1.3). Catalysed by aldehyde dehydrogenase (NAD+): GCE65_12965, GCE65_15285.
  2,5-Dioxopentanoate <=> 2-Oxoglutarate. 2,5-Dioxopentanoate + NADP+ + H2O <=> 2-Oxoglutarate + NADPH + H+ (R00264, EC 1.2.1.3). Catalysed by aldehyde dehydrogenase (NAD+): GCE65_12965, GCE65_15285.

The pathway described above: Ascorbate and aldarate metabolism - Pseudactinotalea sp. HY158
KEGG pathway psei00053
Class: Metabolism > Carbohydrate metabolism
